L-serine biosynthesis in Bagarius yarrelli

Class: Amino-acid biosynthesis. Proteins placed by automatic annotation (unreviewed entries).

Sub-pathway: L-serine from 3-phospho-D-glycerate
Step 2 of 3: phosphoserine transaminase (EC 2.6.1.52). Genes: Baya_13597 (A0A556V6M2)
  O-phospho-L-serine + 2-oxoglutarate = 3-phosphooxypyruvate + L-glutamate [RHEA:14329]
  4-(phosphooxy)-L-threonine + 2-oxoglutarate = (R)-3-hydroxy-2-oxo-4-phosphooxybutanoate + L-glutamate [RHEA:16573]
Step 3 of 3: phosphoserine phosphatase (EC 3.1.3.3). Genes: Baya_10834 (A0A556UY66)
  O-phospho-L-serine + H2O = L-serine + phosphate [RHEA:21208]
  O-phospho-D-serine + H2O = D-serine + phosphate [RHEA:24873]
